Multi-process regulation > circadian clock system > morning element regulation > repression factor (CHE)
Triticum dicoccoides, MapMan bin assignment (PLAZA 5.0)

Identifier: 27.1.5.3
Parent bin: Multi-process regulation > circadian clock system > morning element regulation

Genes assigned to this bin (2):
- TRIDC6AG036020
- TRIDC6BG072750
